MapMan bin: Carbohydrate metabolism > starch metabolism > biosynthesis > starch synthase activities > amylose biosynthesis regulatory scaffold protein
Species: Carpinus fangiana
Database: MapMan bin assignment (PLAZA 5.0)
Identifier: 3.2.2.4.7
Parent bin: Carbohydrate metabolism > starch metabolism > biosynthesis > starch synthase activities

Genes assigned to this bin (1):
- Cfa007827
